AGORA2 Enterococcus faecalis ERR2221314: Nucleotide interconversion
Organism: Enterococcus faecalis ERR2221314
62 reactions and 30 genes.

1. 2,3-Cyclic UMP 3-nucleotidohydrolase (23PDE2), EC 3.1.4.16
   2,3-cyclic UMP(1-) + H2O -> 3-UMP(2-) + H+  (cytosol)
   Genes: ERR2221314.contigs.RAST.CDS.329 or ERR2221314.contigs.RAST.CDS.2587

2. 2,3-Cyclic CMP 3-nucleotidohydrolase (23PDE4), EC 3.1.4.16
   2,3-Cyclic CMP + H2O -> 3-cmp + H+  (cytosol)
   Genes: ERR2221314.contigs.RAST.CDS.2587 or ERR2221314.contigs.RAST.CDS.329

3. 2,3-Cyclic AMP 3-nucleotidohydrolase (23PDE7), EC 3.1.4.16
   2,3-Cyclic AMP + H2O -> 3-AMP(2-) + H+  (cytosol)
   Genes: ERR2221314.contigs.RAST.CDS.2587 or ERR2221314.contigs.RAST.CDS.329

4. 2,3-Cyclic GMP 3-nucleotidohydrolase (23PDE9), EC 3.1.4.16
   2,3-Cyclic GMP + H2O -> 3-GMP + H+  (cytosol)
   Genes: ERR2221314.contigs.RAST.CDS.329 or ERR2221314.contigs.RAST.CDS.2587

5. Adenylate Kinase (ADK1), EC 2.7.4.3
   AMP + ATP <-> 2 ADP  (cytosol)
   Genes: ERR2221314.contigs.RAST.CDS.2456

6. adenylate kinase (Inorganic triphosphate) (ADK2), EC 2.7.4.3
   AMP + triphosphate(5-) <-> ADP + Diphosphate  (cytosol)
   Genes: ERR2221314.contigs.RAST.CDS.2456

7. Adenylate Cyclase (ADNCYC), EC 4.6.1.1
   ATP -> 3,5-cyclic AMP(1-) + Diphosphate  (cytosol)
   Genes: ERR2221314.contigs.RAST.CDS.1662 or ERR2221314.contigs.RAST.CDS.1662

8. ADPribose Diphosphatase (ADPRDP), EC 3.6.1.13
   ADPribose + H2O -> AMP + 2 H+ + alpha-D-Ribose 5-phosphate  (cytosol)
   Genes: ERR2221314.contigs.RAST.CDS.1686

9. 3, 5-Bisphosphate Nucleotidase (BPNT), EC 3.1.3.7, 3.1.3.97
   H2O + adenosine 3,5-bismonophosphate(4-) -> AMP + phosphate  (cytosol)

10. ATPcytidine 5-Phosphotransferase (CYTDK1), EC 2.7.1.213, 2.7.1.48
   ATP + Cytidine -> ADP + CMP + H+  (cytosol)
   Genes: ERR2221314.contigs.RAST.CDS.1062

11. cytidine kinase (GTP) (CYTDK2), EC 2.7.1.213, 2.7.1.48
   Cytidine + GTP -> CMP + GDP + H+  (cytosol)
   Genes: ERR2221314.contigs.RAST.CDS.1062

12. Cytidylate Kinase (CMP) (CYTK1), EC 2.7.4.14, 2.7.4.25
   ATP + CMP <-> ADP + CDP  (cytosol)
   Genes: ERR2221314.contigs.RAST.CDS.2374

13. Nucleoside-Diphosphate Kinase (ATP:CDP) (NDPK3), EC 2.7.4.6
   ATP + CDP <-> ADP + CTP  (cytosol)
   Genes: ERR2221314.contigs.RAST.CDS.2702

14. ribonucleoside-triphosphate reductase (CTP) (RNTR3), EC 1.17.4.2
   CTP + Reduced thioredoxin -> dCTP + H2O + Oxidized thioredoxin  (cytosol)
   Genes: ERR2221314.contigs.RAST.CDS.1200

15. Nucleoside-Diphosphate Kinase (ATP:dCDP) (NDPK7), EC 2.7.4.6
   ATP + dCDP <-> ADP + dCTP  (cytosol)
   Genes: ERR2221314.contigs.RAST.CDS.2702

16. Ribonucleoside-Diphosphate Reductase (CDP) (RNDR3), EC 1.17.4.1
   CDP + Reduced thioredoxin -> dCDP + H2O + Oxidized thioredoxin  (cytosol)
   Genes: ERR2221314.contigs.RAST.CDS.1839 and ERR2221314.contigs.RAST.CDS.1838 and (ERR2221314.contigs.RAST.CDS.248 or ERR2221314.contigs.RAST.CDS.1840)

17. Cytidylate Kinase (dCMP) (CYTK2), EC 2.7.4.13, 2.7.4.14, 2.7.4.25
   ATP + dCMP <-> ADP + dCDP  (cytosol)
   Genes: ERR2221314.contigs.RAST.CDS.2374

18. Deoxyuridine Kinase (ATP:Deoxyuridine) (DURIK1), EC 2.7.1.145, 2.7.1.21
   ATP + Deoxyuridine -> ADP + dUMP + H+  (cytosol)
   Genes: ERR2221314.contigs.RAST.CDS.1558

19. Thymidylate Synthase (TMDS), EC 2.1.1.45
   dUMP + 5,10-Methylenetetrahydrofolate -> 7,8-Dihydrofolate + dTMP  (cytosol)
   Genes: ERR2221314.contigs.RAST.CDS.2346

20. DTMP Kinase (DTMPK), EC 2.7.4.12, 2.7.4.13, 2.7.4.9
   ATP + dTMP -> ADP + dTDP  (cytosol)
   Genes: ERR2221314.contigs.RAST.CDS.1190

21. Nucleoside-Diphosphate Kinase (ATP:dTDP) (NDPK4), EC 2.7.4.6
   ATP + dTDP <-> ADP + dTTP  (cytosol)
   Genes: ERR2221314.contigs.RAST.CDS.2702

22. Deoxyuridine Phosphorylase (DURIPP), EC 2.4.2.1, 2.4.2.2, 2.4.2.3, 2.4.2.4
   Deoxyuridine + phosphate <-> 2-Deoxy-D-ribose 1-phosphate + uracil  (cytosol)
   Genes: (ERR2221314.contigs.RAST.CDS.2494 or ERR2221314.contigs.RAST.CDS.2493) or ERR2221314.contigs.RAST.CDS.2510

23. Inosine hydrolase (INSH), EC 3.2.2.8
   H2O + Inosine -> Hypoxanthine + D-ribose  (cytosol)
   Genes: ERR2221314.contigs.RAST.CDS.2037

24. hypoxanthine dehydrogenase (HXAND), EC 1.17.1.4
   H2O + Hypoxanthine + NAD+ -> H+ + NADH + Xanthine  (cytosol)
   Genes: ERR2221314.contigs.RAST.CDS.1572 or ERR2221314.contigs.RAST.CDS.1572

25. Purine-Nucleoside Phosphorylase (Xanthosine) (PUNP7), EC 2.4.2.-, 2.4.2.1
   phosphate + xanthosine <-> alpha-D-Ribose 1-phosphate + Xanthine  (cytosol)
   Genes: ERR2221314.contigs.RAST.CDS.2494 or ERR2221314.contigs.RAST.CDS.2493

26. Purine-Nucleoside Phosphorylase (Adenosine) (PUNP1), EC 2.4.2.1
   Adenosine + phosphate <-> Adenine + alpha-D-Ribose 1-phosphate  (cytosol)
   Genes: ERR2221314.contigs.RAST.CDS.2493 or ERR2221314.contigs.RAST.CDS.2494

27. adenine deaminase (ADD), EC 3.5.4.2
   Adenine + H2O + H+ -> Hypoxanthine + Ammonium  (cytosol)
   Genes: ERR2221314.contigs.RAST.CDS.1359

28. Nucleoside-Diphosphate Kinase (ATP:GDP) (NDPK1), EC 2.7.4.6
   ATP + GDP <-> ADP + GTP  (cytosol)
   Genes: ERR2221314.contigs.RAST.CDS.2702

29. Nucleoside-Diphosphate Kinase (ATP:UDP) (NDPK2), EC 2.7.4.6
   ATP + UDP <-> ADP + UTP  (cytosol)
   Genes: ERR2221314.contigs.RAST.CDS.2702

30. CTP Synthase (NH3) (CTPS1), EC 6.3.4.2
   ATP + Ammonium + UTP -> ADP + CTP + 2 H+ + phosphate  (cytosol)
   Genes: ERR2221314.contigs.RAST.CDS.1291

31. UTPcytidine 5-phosphotransferase (CYTDK4), EC 2.7.1.48
   Cytidine + UTP -> CMP + H+ + UDP  (cytosol)
   Genes: ERR2221314.contigs.RAST.CDS.1062

32. ribonucleoside-triphosphate reductase (UTP) (RNTR4), EC 1.17.4.2
   Reduced thioredoxin + UTP -> dUTP + H2O + Oxidized thioredoxin  (cytosol)
   Genes: ERR2221314.contigs.RAST.CDS.1200

33. Nucleoside-Diphosphate Kinase (ATP:dUDP) (NDPK6), EC 2.7.4.6
   ATP + dUDP <-> ADP + dUTP  (cytosol)
   Genes: ERR2221314.contigs.RAST.CDS.2702

34. 5-Nucleotidase (AMP) (NTD7), EC 3.1.3.5
   AMP + H2O -> Adenosine + phosphate  (cytosol)
   Genes: ERR2221314.contigs.RAST.CDS.2587

35. Ribonucleoside-Diphosphate Reductase (ADP) (RNDR1), EC 1.17.4.1
   ADP + Reduced thioredoxin -> dADP + H2O + Oxidized thioredoxin  (cytosol)
   Genes: ERR2221314.contigs.RAST.CDS.1839 and ERR2221314.contigs.RAST.CDS.1838 and (ERR2221314.contigs.RAST.CDS.1840 or ERR2221314.contigs.RAST.CDS.248)

36. guanylate kinase (GMPdATP) (GK2), EC 2.7.4.8
   dATP + GMP <-> dADP + GDP  (cytosol)
   Genes: ERR2221314.contigs.RAST.CDS.1595 or ERR2221314.contigs.RAST.CDS.963

37. Nucleoside-Diphosphate Kinase (ATP:dADP) (NDPK8), EC 2.7.4.6
   ATP + dADP <-> ADP + dATP  (cytosol)
   Genes: ERR2221314.contigs.RAST.CDS.2702

38. ATP:AMP Phosphotransferase Ec:2.7.4.11 (r0345)
   ATP + dAMP(2-) <-> ADP + dADP  (cytosol)
   Genes: ERR2221314.contigs.RAST.CDS.2456

39. Ribonucleoside-Diphosphate Reductase (GDP) (RNDR2), EC 1.17.4.1
   GDP + Reduced thioredoxin -> dGDP + H2O + Oxidized thioredoxin  (cytosol)
   Genes: ERR2221314.contigs.RAST.CDS.1838 and (ERR2221314.contigs.RAST.CDS.1840 or ERR2221314.contigs.RAST.CDS.248) and ERR2221314.contigs.RAST.CDS.1839

40. Deoxyguanylate Kinase (dGMP:ATP) (DGK1), EC 2.7.4.12, 2.7.4.13, 2.7.4.8
   ATP + dGMP <-> ADP + dGDP  (cytosol)
   Genes: ERR2221314.contigs.RAST.CDS.963 or ERR2221314.contigs.RAST.CDS.1595

41. Nucleoside-Diphosphate Kinase (ATP:dGDP) (NDPK5), EC 2.7.4.6
   ATP + dGDP <-> ADP + dGTP  (cytosol)
   Genes: ERR2221314.contigs.RAST.CDS.2702

42. Ribonucleoside-Diphosphate Reductase (UDP) (RNDR4), EC 1.17.4.1
   Reduced thioredoxin + UDP -> dUDP + H2O + Oxidized thioredoxin  (cytosol)
   Genes: (ERR2221314.contigs.RAST.CDS.1840 or ERR2221314.contigs.RAST.CDS.248) and ERR2221314.contigs.RAST.CDS.1838 and ERR2221314.contigs.RAST.CDS.1839

43. ribonucleoside-triphosphate reductase (ATP) (RNTR1), EC 1.17.4.2
   ATP + Reduced thioredoxin -> dATP + H2O + Oxidized thioredoxin  (cytosol)
   Genes: ERR2221314.contigs.RAST.CDS.1200

44. ribonucleoside-triphosphate reductase (GTP) (RNTR2), EC 1.17.4.2
   GTP + Reduced thioredoxin -> dGTP + H2O + Oxidized thioredoxin  (cytosol)
   Genes: ERR2221314.contigs.RAST.CDS.1200

45. Thymidine Kinase (ATP:Thymidine) (TMDK1), EC 2.7.1.145, 2.7.1.21
   ATP + Thymidine -> ADP + dTMP + H+  (cytosol)
   Genes: ERR2221314.contigs.RAST.CDS.1558

46. uridylate kinase (UMP) (URIDK1), EC 2.7.4.22
   ATP + UMP -> ADP + UDP  (cytosol)

47. Adenylosuccinate Synthase (ADSS), EC 6.3.4.4
   L-aspartate + GTP + IMP -> N6-(1,2-Dicarboxyethyl)-AMP + GDP + 2 H+ + phosphate  (cytosol)
   Genes: ERR2221314.contigs.RAST.CDS.775

48. ITPcytidine 5-phosphotransferase (CYTDK3), EC 2.7.4.14
   Cytidine + ITP(3-) -> CMP + H+ + IDP(3-)  (cytosol)
   Genes: ERR2221314.contigs.RAST.CDS.2374

49. Nucleoside-Diphosphate Kinase (ATP:IDP) (NDPK9), EC 2.7.4.6
   ATP + IDP(3-) <-> ADP + ITP(3-)  (cytosol)
   Genes: ERR2221314.contigs.RAST.CDS.2702

50. Deoxyadenosine Deaminase (DADA), EC 3.5.4.4
   2-deoxyadenosine + H2O + H+ -> Deoxyinosine + Ammonium  (cytosol)
   Genes: ERR2221314.contigs.RAST.CDS.2512

51. Deoxyadenosine Kinase (DADNK), EC 2.7.1.145, 2.7.1.74, 2.7.1.76
   ATP + 2-deoxyadenosine -> ADP + dAMP(2-) + H+  (cytosol)
   Genes: ERR2221314.contigs.RAST.CDS.567 and ERR2221314.contigs.RAST.CDS.567

52. 5-Nucleotidase (dAMP) (NTD6), EC 3.1.3.5, 3.1.3.89
   dAMP(2-) + H2O -> 2-deoxyadenosine + phosphate  (cytosol)
   Genes: ERR2221314.contigs.RAST.CDS.2587

53. Guanylate Kinase (GMP:ATP) (GK1), EC 2.7.4.8
   ATP + GMP <-> ADP + GDP  (cytosol)
   Genes: ERR2221314.contigs.RAST.CDS.1595 or ERR2221314.contigs.RAST.CDS.963

54. GMP Reductase (GMPR), EC 1.7.1.7
   GMP + 2 H+ + NADPH -> IMP + NADP+ + Ammonium  (cytosol)
   Genes: ERR2221314.contigs.RAST.CDS.1953

55. IMP Dehydrogenase (IMPD), EC 1.1.1.205
   H2O + IMP + NAD+ -> H+ + NADH + Xanthosine 5-phosphate  (cytosol)
   Genes: ERR2221314.contigs.RAST.CDS.692

56. GMP Synthase (GMPS2), EC 6.3.5.2
   ATP + L-glutamine + H2O + Xanthosine 5-phosphate -> AMP + L-glutamate + GMP + 2 H+ + Diphosphate  (cytosol)

57. 5-Nucleotidase (GMP) (NTD9), EC 3.1.3.5
   GMP + H2O -> Guanosine + phosphate  (cytosol)
   Genes: ERR2221314.contigs.RAST.CDS.2587

58. Guanosine ribohydrolase (GNNUC), EC 3.2.2.1
   Guanosine + H2O -> Guanine + D-ribose  (cytosol)
   Genes: ERR2221314.contigs.RAST.CDS.2037

59. 5-Nucleotidase (XMP) (NTD10), EC 3.1.3.5
   H2O + Xanthosine 5-phosphate -> phosphate + xanthosine  (cytosol)
   Genes: ERR2221314.contigs.RAST.CDS.2587

60. Xanthosine hydrolase (XTSNH), EC 3.2.2.8
   H2O + xanthosine -> D-ribose + Xanthine  (cytosol)
   Genes: ERR2221314.contigs.RAST.CDS.2037

61. 5-Nucleotidase (dGMP) (NTD8), EC 3.1.3.5, 3.1.3.89
   dGMP + H2O -> Deoxyguanosine + phosphate  (cytosol)
   Genes: ERR2221314.contigs.RAST.CDS.2587

62. ATP:Deoxyguanosine 5-Phosphotransferase (r0456), EC 2.7.1.113
   ATP + Deoxyguanosine -> ADP + dGMP + H+  (cytosol)
   Genes: ERR2221314.contigs.RAST.CDS.567 and ERR2221314.contigs.RAST.CDS.567

Genes: ERR2221314.contigs.RAST.CDS.329, ERR2221314.contigs.RAST.CDS.2587, ERR2221314.contigs.RAST.CDS.1359, ERR2221314.contigs.RAST.CDS.2456, ERR2221314.contigs.RAST.CDS.1662, ERR2221314.contigs.RAST.CDS.1686, ERR2221314.contigs.RAST.CDS.775, ERR2221314.contigs.RAST.CDS.1291, ERR2221314.contigs.RAST.CDS.1062, ERR2221314.contigs.RAST.CDS.2374, ERR2221314.contigs.RAST.CDS.2512, ERR2221314.contigs.RAST.CDS.567, ERR2221314.contigs.RAST.CDS.963, ERR2221314.contigs.RAST.CDS.1595, ERR2221314.contigs.RAST.CDS.1190, ERR2221314.contigs.RAST.CDS.1558, ERR2221314.contigs.RAST.CDS.2494, ERR2221314.contigs.RAST.CDS.2493, ERR2221314.contigs.RAST.CDS.2510, ERR2221314.contigs.RAST.CDS.1953, ERR2221314.contigs.RAST.CDS.2037, ERR2221314.contigs.RAST.CDS.1572, ERR2221314.contigs.RAST.CDS.692, ERR2221314.contigs.RAST.CDS.2702, ERR2221314.contigs.RAST.CDS.1839, ERR2221314.contigs.RAST.CDS.1838, ERR2221314.contigs.RAST.CDS.1840, ERR2221314.contigs.RAST.CDS.248, ERR2221314.contigs.RAST.CDS.1200, ERR2221314.contigs.RAST.CDS.2346